One subsystem of Gut microbiome atlas model msp_1560, a genome-scale metabolic model of unclassified Muribaculaceae (metagenomic species pangenome msp_1560): 7 reactions.
The model file names no subsystems; reactions are grouped by the subsystem or pathway that their identifiers have in BiGG, VMH, KEGG or MetaCyc, so a group may be only a fragment of its pathway.

- 4-Hydroxy-2-oxoglutarate => Pyruvate + Glyoxalate in the cytosol. 4-Hydroxy-2-oxoglutarate glyoxylate-lyase (EC 4.1.3.16, 4.1.1.3, 4.1.2.14), no gene assigned.
- NAD + Glycine + Tetrahydrofolate <=> NADH + CO2 + NH3 + 5-10-Methylenetetrahydrofolate in the cytosol. glycine synthase (EC 2.1.2.10), no gene assigned.
- H2O + NAD + Glycolaldehyde => NADH + 2 H+ + Glycolate in the cytosol. glycolaldehyde:NAD+ oxidoreductase (EC 1.2.1.21), no gene assigned.
- O2 + Glycolate => H2O2 + Glyoxalate in the cytosol. (S)-2-Hydroxy-acid:oxygen 2-oxidoreductase (EC 1.1.3.15), no gene assigned.
- H2O + 2-Phosphoglycolate => Phosphate + H+ + Glycolate in the cytosol. 2-Phosphoglycolate phosphohydrolase (EC 3.1.3.18), no gene assigned.
- H+ + Oxalyl-CoA => CO2 + Formyl-CoA in the cytosol. Oxalyl-CoA carboxy-lyase (EC 4.1.1.8), no gene assigned.
- 2-Oxoglutarate + L-Glutamine + 2 H+ + 2 Reducedferredoxin => 2 L-Glutamate + 2 Oxidizedferredoxin in the cytosol. L-Glutamate:ferredoxin oxidoreductase (transaminating) (EC 1.4.7.1), no gene assigned.

Subsystem: Glyoxylate and dicarboxylate metabolism